PpGpp biosynthesis in Tropheryma whipplei str. Twist

Class: Purine metabolism. Proteins placed by automatic annotation (unreviewed entries).

Sub-pathway: ppGpp from GTP
Step 1 of 2: GTP diphosphokinase (EC 2.7.6.5). Genes: relA (TWT_275, Q83GJ6)
  GTP + ATP = guanosine 3'-diphosphate 5'-triphosphate + AMP [RHEA:22088]
